Membrane Lipid Metabolism in Silvibacterium bohemicum S15
Subsystem of EMBL GEMs Silvibacterium bohemicum S15, a genome-scale metabolic model of Silvibacterium bohemicum S15. It holds 48 reactions and 23 genes.
The model file names no subsystems; reactions are grouped by the subsystem or pathway that their identifiers have in BiGG, VMH, KEGG or MetaCyc, so a group may be only a fragment of its pathway.

- Butanoyl-CoA + FAD <=> Crotonoyl-CoA + FADH2 in the cytosol. Acyl-CoA dehydrogenase (butanoyl-CoA) (EC 1.3.99.3), encoded by WP_050058162.1 or WP_050062148.1.
- (S)-3-Hydroxybutanoyl-CoA <=> Crotonoyl-CoA + H2O in the cytosol. 3-hydroxyacyl-CoA dehydratase (3-hydroxybutanoyl-CoA) (EC 4.2.1.55), encoded by WP_050058305.1 or WP_050061335.1.
- FAD + Hexanoyl-CoA (n-C6:0CoA) <=> FADH2 + Trans-Hex-2-enoyl-CoA in the cytosol. Acyl-CoA dehydrogenase (hexanoyl-CoA) (EC 1.3.99.3), encoded by WP_050058162.1 or WP_050062148.1.
- (S)-3-Hydroxyhexanoyl-CoA <=> H2O + Trans-Hex-2-enoyl-CoA in the cytosol. 3-hydroxyacyl-CoA dehydratase (3-hydroxyhexanoyl-CoA) (EC 4.2.1.74), encoded by WP_050058305.1 or WP_050061335.1.
- FAD + Octanoyl-CoA (n-C8:0CoA) <=> FADH2 + Trans-Oct-2-enoyl-CoA in the cytosol. Acyl-CoA dehydrogenase (octanoyl-CoA) (EC 1.3.99.3), encoded by WP_050058162.1.
- (S)-3-Hydroxyoctanoyl-CoA <=> H2O + Trans-Oct-2-enoyl-CoA in the cytosol. 3-hydroxyacyl-CoA dehydratase (3-hydroxyoctanoyl-CoA) (EC 4.2.1.74), encoded by WP_050058305.1 or WP_050061335.1.
- Decanoyl-CoA (n-C10:0CoA) + FAD <=> Trans-Dec-2-enoyl-CoA + FADH2 in the cytosol. Acyl-CoA dehydrogenase (decanoyl-CoA) (EC 1.3.99.3), encoded by WP_050058162.1.
- (S)-3-Hydroxydecanoyl-CoA <=> Trans-Dec-2-enoyl-CoA + H2O in the cytosol. 3-hydroxyacyl-CoA dehydratase (3-hydroxydecanoyl-CoA) (EC 4.2.1.74), encoded by WP_050058305.1 or WP_050061335.1.
- Dodecanoyl-CoA (n-C12:0CoA) + FAD => Trans-Dodec-2-enoyl-CoA + FADH2 in the cytosol. Acyl-CoA dehydrogenase (dodecanoyl-CoA) (EC 1.3.99.3), encoded by WP_050058162.1.
- (S)-3-Hydroxydodecanoyl-CoA <=> Trans-Dodec-2-enoyl-CoA + H2O in the cytosol. 3-hydroxyacyl-CoA dehydratase (3-hydroxydodecanoyl-CoA) (EC 4.2.1.74), encoded by WP_050058305.1 or WP_050061335.1.
- FAD + Tetradecanoyl-CoA (n-C14:0CoA) <=> FADH2 + Trans-Tetradec-2-enoyl-CoA in the cytosol. Acyl-CoA dehydrogenase (tetradecanoyl-CoA) (EC 1.3.99.3), encoded by WP_050058162.1.
- Tetradecenoyl-CoA (n-C14:1CoA) <=> Trans-Tetradec-2-enoyl-CoA in the cytosol. 3-cis-2-trans-enoyl-CoA isomerase (EC 5.3.3.8), encoded by WP_050058305.1 or WP_050060014.1 or WP_050061335.1.
- (S)-3-Hydroxytetradecanoyl-CoA <=> H2O + Trans-Tetradec-2-enoyl-CoA in the cytosol. 3-hydroxyacyl-CoA dehydratase (3-hydroxytetradecanoyl-CoA) (EC 4.2.1.74), encoded by WP_050058305.1 or WP_050061335.1.
- FAD + Stearoyl-CoA (n-C18:0CoA) <=> FADH2 + Trans-Octadec-2-enoyl-CoA in the cytosol. Acyl-CoA dehydrogenase (octadecanoyl-CoA), encoded by WP_050058162.1.
- Octadecenoyl-CoA (n-C18:1CoA) <=> Trans-Octadec-2-enoyl-CoA in the cytosol. 3-cis-2-trans-enoyl-CoA isomerase (EC 5.3.3.8), encoded by WP_050058305.1 or WP_050060014.1 or WP_050061335.1.
- (S)-3-Hydroxyoctadecanoyl-CoA <=> H2O + Trans-Octadec-2-enoyl-CoA in the cytosol. 3-hydroxyacyl-CoA dehydratase (3-hydroxyoctadecanoyl-CoA) (EC 4.2.1.134), encoded by WP_050058305.1 or WP_050061335.1.
- Hexadecenoyl-CoA (n-C16:1CoA) <=> Trans-Hexadec-2-enoyl-CoA in the cytosol. 3-cis-2-trans-enoyl-CoA isomerase (EC 5.3.3.8), encoded by WP_050058305.1 or WP_050060014.1 or WP_050061335.1.
- FAD + Palmitoyl-CoA (n-C16:0CoA) <=> FADH2 + Trans-Hexadec-2-enoyl-CoA in the cytosol. Acyl-CoA dehydrogenase (hexadecanoyl-CoA) (EC 1.3.99.3), encoded by WP_050058162.1.
- (S)-3-Hydroxyhexadecanoyl-CoA <=> H2O + Trans-Hexadec-2-enoyl-CoA in the cytosol. 3-hydroxyacyl-CoA dehydratase (3-hydroxyhexadecanoyl-CoA) (EC 4.2.1.74), encoded by WP_050058305.1 or WP_050061335.1.
- 2 Acetyl-CoA <=> Acetoacetyl-CoA + CoA in the cytosol. Acetyl-CoA C-acetyltransferase (EC 2.3.1.9), encoded by WP_050060122.1.
- Acetoacetyl-CoA + H+ + NADH <=> (S)-3-Hydroxybutanoyl-CoA + NAD+ in the cytosol. 3-hydroxyacyl-CoA dehydrogenase (acetoacetyl-CoA) (EC 1.1.1.35), encoded by WP_050062419.1.
- (S)-3-Hydroxybutanoyl-CoA + NAD+ => Acetoacetyl-CoA + H+ + NADH in the cytosol. 3-hydroxyacyl-CoA dehydrogenase (acetoacetyl-CoA) (EC 1.1.1.35), encoded by WP_050060014.1.
- Acetyl-CoA + Butanoyl-CoA <=> 3-Oxohexanoyl-CoA + CoA in the cytosol. Acetyl-CoA C-acyltransferase (butanoyl-CoA) (r) (EC 2.3.1.9), encoded by WP_050057619.1 or WP_050060122.1.
- 3-Oxohexanoyl-CoA + H+ + NADH <=> (S)-3-Hydroxyhexanoyl-CoA + NAD+ in the cytosol. 3-hydroxyacyl-CoA dehydrogenase (3-oxohexanoyl-CoA) (EC 1.1.1.35), encoded by WP_050057617.1 or WP_050062419.1.
- (S)-3-Hydroxyhexanoyl-CoA + NAD+ => 3-Oxohexanoyl-CoA + H+ + NADH in the cytosol. 3-hydroxyacyl-CoA dehydrogenase (3-oxohexanoyl-CoA) (EC 1.1.1.35), encoded by WP_050060014.1.
- Acetyl-CoA + Hexanoyl-CoA (n-C6:0CoA) <=> 3-Oxooctanoyl-CoA + CoA in the cytosol. Acetyl-CoA C-acyltransferase (hexanoyl-CoA) (r) (EC 2.3.1.9), encoded by WP_050057619.1.
- 3-Oxooctanoyl-CoA + H+ + NADH <=> (S)-3-Hydroxyoctanoyl-CoA + NAD+ in the cytosol. 3-hydroxyacyl-CoA dehydrogenase (3-oxooctanoyl-CoA) (EC 1.1.1.35), encoded by WP_050057617.1 or WP_050062419.1.
- (S)-3-Hydroxyoctanoyl-CoA + NAD+ => 3-Oxooctanoyl-CoA + H+ + NADH in the cytosol. 3-hydroxyacyl-CoA dehydrogenase (3-oxooctanoyl-CoA) (EC 1.1.1.35), encoded by WP_050060014.1.
- Acetyl-CoA + Octanoyl-CoA (n-C8:0CoA) <=> 3-Oxodecanoyl-CoA + CoA in the cytosol. Acetyl-CoA C-acyltransferase (octanoyl-CoA) (r) (EC 2.3.1.9), encoded by WP_050057619.1.
- 3-Oxodecanoyl-CoA + H+ + NADH <=> (S)-3-Hydroxydecanoyl-CoA + NAD+ in the cytosol. 3-hydroxyacyl-CoA dehydrogenase (3-oxodecanoyl-CoA) (EC 1.1.1.35), encoded by WP_050057617.1 or WP_050062419.1.
- (S)-3-Hydroxydecanoyl-CoA + NAD+ => 3-Oxodecanoyl-CoA + H+ + NADH in the cytosol. 3-hydroxyacyl-CoA dehydrogenase (3-oxodecanoyl-CoA) (EC 1.1.1.35), encoded by WP_050060014.1.
- Acetyl-CoA + Tetradecanoyl-CoA (n-C14:0CoA) <=> 3-Oxohexadecanoyl-CoA + CoA in the cytosol. Acetyl-CoA C-acyltransferase (tetradecanoyl-CoA) (r) (EC 2.3.1.9), encoded by WP_050057619.1.
- 3-Oxohexadecanoyl-CoA + H+ + NADH <=> (S)-3-Hydroxyhexadecanoyl-CoA + NAD+ in the cytosol. 3-hydroxyacyl-CoA dehydrogenase (3-oxohexadecanoyl-CoA) (EC 1.1.1.35), encoded by WP_050057617.1 or WP_050062419.1.
- (S)-3-Hydroxyhexadecanoyl-CoA + NAD+ => 3-Oxohexadecanoyl-CoA + H+ + NADH in the cytosol. 3-hydroxyacyl-CoA dehydrogenase (3-oxohexadecanoyl-CoA) (EC 1.1.1.35), encoded by WP_050060014.1.
- 3-Oxooctadecanoyl-CoA + CoA <=> Acetyl-CoA + Palmitoyl-CoA (n-C16:0CoA) in the cytosol. Acetyl-CoA acyltransferase (hexadecanoyl-CoA), (r), no gene assigned.
- Acetyl-CoA + ATP + Bicarbonate => ADP + H+ + Malonyl-CoA + Phosphate in the cytosol. Acetyl-CoA carboxylase (EC 6.4.1.2), encoded by WP_050058524.1 and WP_050059301.1 and WP_050060666.1 and WP_050061705.1.
- Acyl carrier protein + Malonyl-CoA <=> CoA + Malonyl-[acyl-carrier protein] in the cytosol. Malonyl-CoA-ACP transacylase (EC 2.3.1.86), encoded by WP_050058374.1 or WP_050058871.1 or WP_050062040.1 or (WP_050058374.1 and WP_050060951.1) or (WP_050060951.1 and WP_050062040.1).
- Acetyl-ACP + H+ + Malonyl-[acyl-carrier protein] => Acyl carrier protein + Acetoacetyl-ACP + CO2 in the cytosol. Beta-ketoacyl-ACP synthase (EC 2.3.1.86), encoded by WP_050057433.1 or WP_050060952.1.
- Acyl carrier protein + Acetyl-CoA <=> Acetyl-ACP + CoA in the cytosol. Acetyl-CoA ACP transacylase (EC 2.3.1.86), encoded by WP_050057433.1 or WP_050059873.1 or WP_050060952.1 or (WP_050059873.1 and WP_050060951.1).
- Acetyl-CoA + H+ + Malonyl-[acyl-carrier protein] => Acetoacetyl-ACP + CO2 + CoA in the cytosol. Beta-ketoacyl-ACP synthase (2) (EC 2.3.1.180), encoded by WP_050057433.1 or WP_050059873.1 or WP_050060952.1.
- Dodecanoyl-ACP (n-C12:0ACP) + 2 H+ + Malonyl-[acyl-carrier protein] + NADPH => (R)-3-Hydroxytetradecanoyl-[acyl-carrier protein] + Acyl carrier protein + CO2 + NADP+ in the cytosol. 3-hydroxy-myristoyl-ACP synthesis, encoded by WP_050057383.1 and WP_050060952.1.
- H+ + Malonyl-[acyl-carrier protein] => Acetyl-ACP + CO2 in the cytosol. Malonyl-ACP decarboxylase (EC 4.1.1.87), encoded by WP_050057433.1 or WP_050060952.1 or (WP_050062043.1 and WP_050062044.1).
- 3-Oxododecanoyl-CoA + H+ + NADH <=> (S)-3-Hydroxydodecanoyl-CoA + NAD+ in the cytosol. 3-hydroxyacyl-CoA dehydrogenase (3-oxododecanoyl-CoA) (EC 1.1.1.35), encoded by WP_050057617.1 or WP_050062419.1.
- (S)-3-Hydroxydodecanoyl-CoA + NAD+ => 3-Oxododecanoyl-CoA + H+ + NADH in the cytosol. 3-hydroxyacyl-CoA dehydrogenase (3-oxododecanoyl-CoA) (EC 1.1.1.35), encoded by WP_050060014.1.
- 3-Oxotetradecanoyl-CoA + H+ + NADH <=> (S)-3-Hydroxytetradecanoyl-CoA + NAD+ in the cytosol. 3-hydroxyacyl-CoA dehydrogenase (3-oxotetradecanoyl-CoA) (EC 1.1.1.35), encoded by WP_050057617.1 or WP_050062419.1.
- (S)-3-Hydroxytetradecanoyl-CoA + NAD+ => 3-Oxotetradecanoyl-CoA + H+ + NADH in the cytosol. 3-hydroxyacyl-CoA dehydrogenase (3-oxotetradecanoyl-CoA) (EC 1.1.1.35), encoded by WP_050060014.1.
- 3-Oxooctadecanoyl-CoA + H+ + NADH <=> (S)-3-Hydroxyoctadecanoyl-CoA + NAD+ in the cytosol. 3-hydroxyacyl-CoA dehydrogenase (3-oxooctadecanoyl-CoA), peroxisomal (EC 1.1.1.35), encoded by WP_050062419.1.
- (S)-3-Hydroxyoctadecanoyl-CoA + NAD+ => 3-Oxooctadecanoyl-CoA + H+ + NADH in the cytosol. 3-hydroxyacyl-CoA dehydrogenase (3-oxooctadecanoyl-CoA) (EC 1.1.1.35), encoded by WP_050060014.1.